L-proline biosynthesis in Caballeronia ptereochthonis

Class: Amino-acid biosynthesis. Proteins placed by automatic annotation (unreviewed entries).

Sub-pathway: L-glutamate 5-semialdehyde from L-glutamate
Step 1 of 2: glutamate 5-kinase (EC 2.7.2.11). Genes: proB (AWB83_06412, A0A158E3N9)
  L-glutamate + ATP = L-glutamyl 5-phosphate + ADP [RHEA:14877]
Step 2 of 2: glutamate-5-semialdehyde dehydrogenase (EC 1.2.1.41). Genes: proA (AWB83_05642, A0A158DNE8)
  L-glutamate 5-semialdehyde + phosphate + NADP(+) = L-glutamyl 5-phosphate + NADPH + H(+) [RHEA:19541]

Sub-pathway: L-proline from L-glutamate 5-semialdehyde
Step 1 of 1: pyrroline-5-carboxylate reductase (EC 1.5.1.2). Genes: proC (AWB83_03362, A0A158BK45)
  L-proline + NAD(+) = (S)-1-pyrroline-5-carboxylate + NADH + 2 H(+) [RHEA:14105]
  L-proline + NADP(+) = (S)-1-pyrroline-5-carboxylate + NADPH + 2 H(+) [RHEA:14109]
